EMBL GEMs Kangiella koreensis DSM 16069, a genome-scale metabolic model of Kangiella koreensis DSM 16069: subsystems with one or two reactions
The model file names no subsystems; reactions are grouped by the subsystem or pathway that their identifiers have in BiGG, VMH, KEGG or MetaCyc, so a group may be only a fragment of its pathway.

1. HPA permease
   H+ [periplasm] + 3 Hydroxyphenylacetic acid [periplasm] -> H+ [cytosol] + 3 Hydroxyphenylacetic acid [cytosol]
   Genes: WP_012801457.1
2. HPA monooxygenase, EC 1.14.14.9
   H+ + NADH + O2 + 3 Hydroxyphenylacetic acid -> H2O + NAD+ + 3-4-Dihydroxyphenylacetate  (cytosol)
Subsystem: Aromatic Acid Breakdown

1. Acyl-CoA dehydrogenase (hexanoyl-CoA), EC 1.3.1.44
   H+ + Trans-Hex-2-enoyl-CoA + NADH -> Hexanoyl-CoA (n-C6:0CoA) + NAD+  (cytosol)
   Genes: WP_012801092.1
2. Fatty acid  CoA ligase  tetradecanoate
   ATP + CoA + Tetradecanoate (n-C14:0) -> AMP + Diphosphate + Tetradecanoyl-CoA (n-C14:0CoA)  (cytosol)
   Genes: WP_015780581.1
Subsystem: Fatty Acid Degradation

1. Acyl Carrier Protein Synthase, EC 3.6.1.-
   CoA + H2O -> 2 H+ + Pantetheine 4'-phosphate + Adenosine 3',5'-bisphosphate  (cytosol)
   Genes: WP_012800929.1
2. Phosphopantothenate-cysteine ligase, EC 6.3.2.5
   D-4'-Phosphopantothenate + CTP + L-Cysteine -> N-((R)-4-Phosphopantothenoyl)-L-cysteine + CDP + H+ + Phosphate  (cytosol)
   Genes: WP_015781235.1
Subsystem: Vitamins and Cofactor Biosynthesis

1. Deoxycytidine kinase, EC 2.7.1.145, 2.7.1.213, 2.7.1.74
   ATP + Deoxycytidine -> ADP + DCMP + H+  (cytosol)
2. Deoxyinosine kinase
   ATP + Deoxyinosine -> ADP + DIMP  (cytosol)
   Genes: WP_012800288.1
Subsystem: Nucleotides and nucleic acids

1. 4 amino 5 hydroxymethyl 2 methylpyrimidine synthetase
   5-amino-1-(5-phospho-D-ribosyl)imidazole + H2O -> 4-Amino-5-hydroxymethyl-2-methylpyrimidine + Glycolaldehyde + 0.5 O2 + Phosphate  (cytosol)
   Genes: WP_012800062.1
Subsystem: Coenzymes and prosthetic groups

1. Phosphoribosylaminoimidazole carboxylase, EC 4.1.1.21
   5-amino-1-(5-phospho-D-ribosyl)imidazole + CO2 <-> 5-amino-1-(5-phospho-D-ribosyl)imidazole-4-carboxylate + H+  (cytosol)
   Genes: WP_015781626.1 or (WP_015781407.1 and WP_015781408.1)
Subsystem: IMP Biosynthesis

1. Pyruvate dehydrogenase (dihydrolipoamide dehydrogenase) reversible, EC 1.8.1.4
   NAD+ + Dihydrolipoamide -> H+ + NADH + Lipoamide  (cytosol)
2. Oxoglutarate dehydrogenase (lipoamide), EC 1.2.4.2
   2-Oxoglutarate + H+ + Lipoamide <-> CO2 + S Succinyldihydrolipoamide  (cytosol)
   Genes: WP_012801467.1
Subsystem: TCA cycle

1. D-alanine transaminase, EC 2.6.1.21
   2-Oxoglutarate + D-Alanine <-> D-Glutamate + Pyruvate  (cytosol)
   Genes: WP_012800270.1
Subsystem: Stickland Reaction

1. Peroxidase (multiple substrates), EC 1.11.1.7
   Hydrogen peroxide + Methanol -> Formaldehyde + 2 H2O  (cytosol)
   Genes: WP_012800093.1
2. Aldehyde dehydrogenase  formaldehyde  NAD, EC 1.2.1.46
   Formaldehyde + H2O + NAD+ -> Formate + 2 H+ + NADH  (cytosol)
   Genes: WP_012800550.1
Subsystem: Redox Metabolism

1. Benzoate 1,2-dioxygenase, EC 1.14.12.10
   H+ + NADH + O2 + Benzoate -> NAD+ + Cis-1,2-Dihydroxycyclohexa-3,5-diene-1-carboxylate  (cytosol)
2. 1,2-dihydrodihydroxybenzoate dehydrogenase, EC 1.3.1.25
   NAD+ + Cis-1,2-Dihydroxycyclohexa-3,5-diene-1-carboxylate -> CO2 + NADH + Catechol  (cytosol)
Subsystem: Aromatic Compounds Degradation, B Ketoadipate pathway

1. L-cysteine, EC 4.2.1.22
   Hydrogen sulfide + L-Serine -> L-Cysteine + H2O  (cytosol)
   Genes: WP_015780785.1
Subsystem: Glycine, serine and threonine metabolism

1. Menauinol oxidase  72 protons
   4 H+ [cytosol] + 0.5 O2 [cytosol] + Menaquinol 7 [cytosol] -> H2O [cytosol] + 4 H+ [extracellular space] + Menaquinone 7 [cytosol]
2. NADH dehydrogenase  Menaquinone 7  no proton
   H+ + NADH + Menaquinone 7 -> NAD+ + Menaquinol 7  (cytosol)
   Genes: WP_012801374.1
Subsystem: Membrane bioenergetics

1. Deoxyadenosine kinase, EC 2.7.1.76
   ATP + Deoxyadenosine -> ADP + DAMP + H+  (cytosol)
2. Deoxyguanosine kinase, EC 2.7.1.113, 2.7.1.145, 2.7.1.74
   ATP + Deoxyguanosine -> ADP + DGMP + H+  (cytosol)
   Genes: WP_012800288.1
Subsystem: Purine metabolism

1. Dihydroneopterin aldolase
   Dihydroneopterin -> Glycolaldehyde + 2 Amino 4 hydroxy 6 hydroxymethyl 7 8 dihydropteridine  (cytosol)
2. Dihydropteroate synthase
   4-Aminobenzoate + 2 Amino 4 hydroxy 6 hydroxymethyl 7 8 dihydropteridine -> Dihydropteroate + H2O  (cytosol)
   Genes: WP_015781380.1
Subsystem: Folate biosynthesis

1. GTP cyclohydrolase II
   GTP + 3 H2O -> Formate + 2 H+ + Diphosphate + 2 5 Diamino 6 hydroxy 4 5 phosphoribosylamino pyrimidine  (cytosol)
   Genes: WP_012800298.1 or WP_012800407.1
2. Diaminohydroxyphosphoribosylaminopyrimidine deaminase
   H+ + H2O + 2 5 Diamino 6 hydroxy 4 5 phosphoribosylamino pyrimidine -> 5-Amino-6-(5'-phosphoribosylamino)uracil + Ammonium  (cytosol)
   Genes: WP_012800405.1
Subsystem: Riboflavin metabolism

1. 6,7-dihydropteridine reductase, EC 1.5.1.34
   H+ + NADH + 6,7-Dihydrobiopterin -> NAD+ + Tetrahydrobiopterin  (cytosol)
Subsystem: Tetrahydrobiopterin

1. GGLUCT2
   5 L Glutamyl L alanine -> L-Alanine + 5-Oxoproline  (cytosol)
Subsystem: Membrane Metabolism

1. Glyoxalate carboligase, EC 4.1.1.47
   2 Glyoxylate + H+ -> 2-Hydroxy-3-oxopropanoate + CO2  (cytosol)
2. Glycerate kinase, EC 2.7.1.31
   ATP + (R)-Glycerate -> 3-Phospho-D-glycerate + ADP + H+  (cytosol)
Subsystem: Glyoxylate Metabolism

1. Glutathione peridoxase, EC 1.11.1.9
   2 Reduced glutathione + Hydrogen peroxide -> Oxidized glutathione + 2 H2O  (cytosol)
   Genes: WP_012800696.1
2. 5-Oxoproline amidohydrolase (ATP-hydrolysing) (ir), EC 3.5.2.9
   ATP + 2 H2O + 5-Oxoproline -> ADP + L-Glutamate + H+ + Phosphate  (cytosol)
Subsystem: Glutathione metabolism

1. G glutamyltransferase, EC 2.3.2.2
   L-Alanine + Reduced glutathione -> Cys-Gly + 5 L Glutamyl L alanine  (cytosol)
   Genes: WP_015780715.1
Subsystem: Other Amino Acid Metabolism

1. HCO3 equilibration reaction, EC 4.2.1.1
   CO2 + H2O <-> H+ + Bicarbonate  (cytosol)
   Genes: WP_012800207.1 (can also be spontaneous)
Subsystem: Butanoate metabolism

1. Hydroxymethylglutaryl-CoA lyase, EC 4.1.3.4
   Hydroxymethylglutaryl CoA -> Acetoacetate + Acetyl-CoA  (cytosol)
   Genes: WP_012800988.1
Subsystem: Terpenoid backbone biosynthesis

1. Ferredoxin NADPH linked hydrogenase
   2 H2 + NADP+ + Ferredoxin (oxidized form 4:2) <-> 3 H+ + NADPH + Ferredoxin (reduced form 4:2)  (cytosol)
2. NADH dehydrogenase
   3 H+ [cytosol] + NADH [cytosol] + Ubiquinone [cytosol] -> NAD+ [cytosol] + 2 H+ [extracellular space] + Ubiquinol [cytosol]
   Genes: WP_012800230.1
Subsystem: Energy Metabolism

1. Isobutyryl-CoA mutase, EC 5.4.99.13
   Butanoyl-CoA <-> Isobutyryl-CoA  (cytosol)
2. 3-oxoacid CoA-transferase (Succinyl-CoA: acetoacetate), EC 2.8.3.5
   Acetoacetate + Succinyl-CoA -> Acetoacetyl-CoA + Succinate  (cytosol)
   Genes: WP_012800986.1 or WP_012800987.1 or (WP_012800986.1 and WP_012800987.1)
Subsystem: Central Metabolism

1. Potassium transport out via proton antiport
   Potassium [cytosol] + H+ [extracellular space] -> H+ [cytosol] + Potassium [extracellular space]
   Genes: WP_012800699.1 or WP_012800700.1 or WP_012800702.1 or WP_012800703.1 or WP_012800706.1
Subsystem: Channel-type facilitator

1. 2C-methyl-D-erythritol 2,4 cyclodiphosphate dehydratase
   2-C-methyl-D-erythritol 2,4-cyclodiphosphate + H+ -> 1-hydroxy-2-methyl-2-(E)-butenyl 4-diphosphate + H2O  (cytosol)
   Genes: WP_015780855.1
Subsystem: Polyprenyl Metabolism

1. Ammomnium proton dissociation
   H+ + Ammonia <-> Ammonium  (cytosol)
   Genes: none (spontaneous)
Subsystem: Other

1. Nucleoside-triphosphatase (ATP), EC 3.6.4.9
   ATP + H2O -> ADP + H+ + Phosphate  (cytosol)
   Genes: WP_012800444.1 or WP_015781381.1 or WP_015781410.1
2. ATP maintenance requirement, EC 3.6.1.15, 3.6.1.3, 3.6.1.5
   ATP + H2O -> ADP + H+ + Phosphate  (cytosol)
   Genes: none (spontaneous)
Subsystem: Biomass and maintenance functions

1. NTRARz
   Nitrate + Reduced thioredoxin -> H2O + Nitrite + Oxidized thioredoxin  (cytosol)
   Genes: WP_015780755.1
Subsystem: Nitrite metabolism

1. Pyruvate dehydrogenase (lipoamide), EC 1.2.4.1
   H+ + Pyruvate + Lipoamide -> CO2 + S-Acetyldihydrolipoamide  (cytosol)
   Genes: WP_049756751.1
2. Pyruvate dehydrogenase (dihydrolipoamide) reversible, EC 2.3.1.12
   CoA + S-Acetyldihydrolipoamide <-> Acetyl-CoA + Dihydrolipoamide  (cytosol)
   Genes: WP_012800647.1
Subsystem: Gluconeogenesis

1. L-Phenylalanine,tetrahydrobiopterin:oxygen oxidoreductase (4-hydroxylating) Phenylalanine, tyrosine and tryptophan biosynthesis EC:1.14.16.1
   O2 + L-Phenylalanine + Tetrahydrobiopterin -> H2O + L-Tyrosine + 6,7-Dihydrobiopterin  (cytosol)
   Genes: WP_012801446.1
Subsystem: Homogentisate Pathway

1. Polyphosphate kinase
   ATP + Diphosphate -> ADP + Inorganic triphosphate  (cytosol)
   Genes: WP_012799943.1 or WP_012800817.1
2. Polyphosphate kinase
   ATP + Phosphate -> ADP + Diphosphate  (cytosol)
   Genes: WP_012799943.1
Subsystem: Respiration

1. Succinyl-coA reductase (NADPH), EC 1.2.1.76
   H+ + NADPH + Succinyl-CoA <-> CoA + NADP+ + Succinic semialdehyde  (cytosol)
   Genes: WP_012801296.1
Subsystem: Oxidoreduction of electron transfer metabolites

1. Sulfite reductase  NADPH2, EC 1.8.1.2
   4 H+ + 3 NADPH + Sulfite -> 3 H2O + Hydrogen sulfide + 3 NADP+  (cytosol)
   Genes: WP_012800660.1 or WP_012800661.1
Subsystem: Phosphate and sulfur

1. Hydrogen peroxide reductase (thioredoxin), EC 1.11.1.16
   Hydrogen peroxide + Reduced thioredoxin -> 2 H2O + Oxidized thioredoxin  (cytosol)
   Genes: (WP_015780646.1 and WP_015781607.1) or (WP_015780646.1 and WP_015781627.1)
Subsystem: Cofactor and Prosthetic Group Metabolism

1. TMDSf, EC 2.1.1.45
   DUMP + Reduced FMN + 5,10-Methylenetetrahydrofolate -> DTMP + FMN + 5,6,7,8-Tetrahydrofolate  (cytosol)
Subsystem: Nucleotide interconversion